A KEGG organism pathway
Organism: Streptomyces phaeoluteigriseus (Prokaryotes > Bacteria > Actinomycetota > Streptomyces)
Derived from the reference map by orthology, which does not show that the pathway is active here.

[Genes]
  rpsA (NFX46_30705): 30S ribosomal protein S1 [K02945]
  rpsB (NFX46_08040): 30S ribosomal protein S2 [K02967]
  rpsC (NFX46_03815): 30S ribosomal protein S3 [K02982]
  rpsD (NFX46_27965): 30S ribosomal protein S4 [K02986]
  rpsE (NFX46_03870): 30S ribosomal protein S5 [K02988]
  rpsF (NFX46_39800): 30S ribosomal protein S6 [K02990]
  rpsG (NFX46_03715): 30S ribosomal protein S7 [K02992]
  rpsH (NFX46_03855): 30S ribosomal protein S8 [K02994]
  rpsI (NFX46_03950): 30S ribosomal protein S9 [K02996]
  rpsJ (NFX46_03780): 30S ribosomal protein S10 [K02946]
  rpsK (NFX46_03915): 30S ribosomal protein S11 [K02948]
  rpsL (NFX46_03710): 30S ribosomal protein S12 [K02950]
  rpsM (NFX46_03910): 30S ribosomal protein S13 [K02952]
  rpsN (NFX46_02270): 30S ribosomal protein S14 [K02954]
  NFX46_03850: type Z 30S ribosomal protein S14 [K02954]
  rpsO (NFX46_08510): 30S ribosomal protein S15 [K02956]
  rpsP (NFX46_07955): 30S ribosomal protein S16 [K02959]
  rpsQ (NFX46_03830): 30S ribosomal protein S17 [K02961]
  rpsR (NFX46_02295): 30S ribosomal protein S18 [K02963]
  rpsR (NFX46_39790): 30S ribosomal protein S18 [K02963]
  rpsS (NFX46_03805): 30S ribosomal protein S19 [K02965]
  rpsT (NFX46_33685): 30S ribosomal protein S20 [K02968]
  rplA (NFX46_03660): 50S ribosomal protein L1 [K02863]
  rplB (NFX46_03800): 50S ribosomal protein L2 [K02886]
  rplC (NFX46_03785): 50S ribosomal protein L3 [K02906]
  rplD (NFX46_03790): 50S ribosomal protein L4 [K02926]
  rplE (NFX46_03845): 50S ribosomal protein L5 [K02931]
  rplF (NFX46_03860): 50S ribosomal protein L6 [K02933]
  rplL (NFX46_03680): 50S ribosomal protein L7/L12 [K02935]
  rplI (NFX46_39785): 50S ribosomal protein L9 [K02939]
  rplJ (NFX46_03675): 50S ribosomal protein L10 [K02864]
  rplK (NFX46_03655): 50S ribosomal protein L11 [K02867]
  rplM (NFX46_03945): 50S ribosomal protein L13 [K02871]
  rplN (NFX46_03835): 50S ribosomal protein L14 [K02874]
  rplO (NFX46_03880): 50S ribosomal protein L15 [K02876]
  rplP (NFX46_03820): 50S ribosomal protein L16 [K02878]
  rplQ (NFX46_03925): 50S ribosomal protein L17 [K02879]
  rplR (NFX46_03865): 50S ribosomal protein L18 [K02881]
  rplS (NFX46_07975): 50S ribosomal protein L19 [K02884]
  rplT (NFX46_28510): 50S ribosomal protein L20 [K02887]
  rplU (NFX46_33865): 50S ribosomal protein L21 [K02888]
  rplV (NFX46_03810): 50S ribosomal protein L22 [K02890]
  rplW (NFX46_03795): 50S ribosomal protein L23 [K02892]
  rplX (NFX46_03840): 50S ribosomal protein L24 [K02895]
  NFX46_36470: 50S ribosomal protein L25/general stress protein Ctc [K02897]
  rpmA (NFX46_33860): 50S ribosomal protein L27 [K02899]
  rpmB (NFX46_02275): 50S ribosomal protein L28 [K02902]
  rpmB (NFX46_07755): 50S ribosomal protein L28 [K02902]
  rpmC (NFX46_03825): 50S ribosomal protein L29 [K02904]
  rpmD (NFX46_03875): 50S ribosomal protein L30 [K02907]
  NFX46_25690: type B 50S ribosomal protein L31 [K02909]
  NFX46_02285: type B 50S ribosomal protein L31 [K02909]
  rpmE (NFX46_06670): 50S ribosomal protein L31 [K02909]
  rpmF (NFX46_13750): 50S ribosomal protein L32 [K02911]
  rpmF (NFX46_07800): 50S ribosomal protein L32 [K02911]
  rpmG (NFX46_14820): 50S ribosomal protein L33 [K02913]
  rpmG (NFX46_02280): 50S ribosomal protein L33 [K02913]
  rpmG (NFX46_03540): 50S ribosomal protein L33 [K02913]
  rpmH (NFX46_39930): 50S ribosomal protein L34 [K02914]
  rpmI (NFX46_28515): 50S ribosomal protein L35 [K02916]
  ykgO (NFX46_14825): type B 50S ribosomal protein L36 [K02919]
  rpmJ (NFX46_03905): 50S ribosomal protein L36 [K02919]
  NFX46_02695: 16S ribosomal RNA [K01977]
  NFX46_27380: 16S ribosomal RNA [K01977]
  NFX46_29565: 16S ribosomal RNA [K01977]
  NFX46_35930: 16S ribosomal RNA [K01977]
  NFX46_08560: 16S ribosomal RNA [K01977]
  NFX46_38630: 16S ribosomal RNA [K01977]
  NFX46_08565: 23S ribosomal RNA [K01980]
  NFX46_38625: 23S ribosomal RNA [K01980]
  NFX46_02700: 23S ribosomal RNA [K01980]
  NFX46_27375: 23S ribosomal RNA [K01980]
  NFX46_29560: 23S ribosomal RNA [K01980]
  NFX46_35925: 23S ribosomal RNA [K01980]
  rrf (NFX46_02705): 5S ribosomal RNA [K01985]
  rrf (NFX46_29555): 5S ribosomal RNA [K01985]
  rrf (NFX46_08570): 5S ribosomal RNA [K01985]
  rrf (NFX46_27370): 5S ribosomal RNA [K01985]
  rrf (NFX46_35920): 5S ribosomal RNA [K01985]
  rrf (NFX46_38620): 5S ribosomal RNA [K01985]

The pathway described above: Ribosome - Streptomyces phaeoluteigriseus
KEGG pathway sphw03010
Class: Genetic Information Processing > Translation
